Pyridoxine 5'-phosphate biosynthesis in Telmatocola sphagniphila

Class: Cofactor biosynthesis. Proteins placed by automatic annotation (unreviewed entries).

Sub-pathway: pyridoxine 5'-phosphate from D-erythrose 4-phosphate
Step 5 of 5: pyridoxine 5'-phosphate synthase (EC 2.6.99.2). Genes: pdxJ (KIH39_02900, A0A8E6ETU8)
  3-amino-2-oxopropyl phosphate + 1-deoxy-D-xylulose 5-phosphate = pyridoxine 5'-phosphate + phosphate + 2 H2O + H(+) [RHEA:15265]
